Hydrogen sulfide biosynthesis in Fimbriiglobus ruber

Class: Sulfur metabolism. Proteins placed by automatic annotation (unreviewed entries).

Sub-pathway: sulfite from sulfate
Step 1 of 3: sulfate adenylyltransferase (EC 2.7.7.4). Genes: cysD (FRUB_00613, A0A225E573)
  sulfate + ATP + H(+) = adenosine 5'-phosphosulfate + diphosphate [RHEA:18133]
Step 1 of 3: sulfate adenylyltransferase (EC 2.7.7.4); adenylyl-sulfate kinase (EC 2.7.1.25). Genes: cysN (FRUB_00610, A0A225DZY7)
  sulfate + ATP + H(+) = adenosine 5'-phosphosulfate + diphosphate [RHEA:18133]
  adenosine 5'-phosphosulfate + ATP = 3'-phosphoadenylyl sulfate + ADP + H(+) [RHEA:24152]
Step 2 of 3: adenylyl-sulfate kinase (EC 2.7.1.25). Genes: cysC (FRUB_04956, A0A225DN19)
  adenosine 5'-phosphosulfate + ATP = 3'-phosphoadenylyl sulfate + ADP + H(+) [RHEA:24152]
